Organism: Fusarium albosuccineum. Proteins placed by automatic annotation (unreviewed entries).

Member: glutamate synthase (NADH) (EC 1.4.1.14). Genes: FALBO_14158 (A0A8H4L093)
  2 L-glutamate + NAD(+) = L-glutamine + 2-oxoglutarate + NADH + H(+) [RHEA:13753]

Pathway: nitrogen metabolism (energy metabolism) in Fusarium albosuccineum.
